One subsystem of AGORA2 Coprococcus comes ERR1022290, a genome-scale metabolic model of Coprococcus comes ERR1022290, version 2.01: 18 reactions and 21 genes.

reaction | equation | compartment | EC | gene rule | PMID
Deoxyribokinase | ATP + 2-deoxy-D-ribose -> 2-deoxy-D-ribose 5-phosphate(2-) + ADP + proton | cytosol | 2.7.1.15 | ERR1022290.contigs.RAST.CDS.588 or ERR1022290.contigs.RAST.CDS.2596 or ERR1022290.contigs.RAST.CDS.1265 | -
2-Deoxy-D-ribose-5-phosphate acetaldehyde-lyase | 2-deoxy-D-ribose 5-phosphate(2-) <-> Acetaldehyde + Glyceraldehyde 3-phosphate | cytosol | 4.1.2.4 | ERR1022290.contigs.RAST.CDS.587 | -
2-dehydro-3-deoxy-D-gluconate-6-phosphate | 2-Dehydro-3-deoxy-D-gluconate 6-phosphate <-> Glyceraldehyde 3-phosphate + Pyruvate | cytosol | 4.1.2.14 | ERR1022290.contigs.RAST.CDS.214 and ERR1022290.contigs.RAST.CDS.214 | -
Transaldolase | Glyceraldehyde 3-phosphate + Sedoheptulose 7-phosphate <-> D-Erythrose 4-phosphate + D-Fructose 6-phosphate | cytosol | 2.2.1.2 | ERR1022290.contigs.RAST.CDS.485 | -
Sedoheptulose 1,7-bisphosphate D-glyceraldehyde-3-phosphate-lyase | Sedoheptulose 1,7-bisphosphate <-> Dihydroxyacetone phosphate + D-Erythrose 4-phosphate | cytosol | 4.1.2.13 | ERR1022290.contigs.RAST.CDS.1264 or ERR1022290.contigs.RAST.CDS.197 | -
Transketolase | D-Erythrose 4-phosphate + D-xylulose 5-phosphate(2-) <-> D-Fructose 6-phosphate + Glyceraldehyde 3-phosphate | cytosol | 2.2.1.1 | ERR1022290.contigs.RAST.CDS.483 or ERR1022290.contigs.RAST.CDS.484 | -
Transketolase | alpha-D-Ribose 5-phosphate + D-xylulose 5-phosphate(2-) <-> Glyceraldehyde 3-phosphate + Sedoheptulose 7-phosphate | cytosol | 2.2.1.1 | ERR1022290.contigs.RAST.CDS.483 or ERR1022290.contigs.RAST.CDS.484 | -
ATPSedoheptulose 7-phosphate 1-phosphotransferase | ATP + Sedoheptulose 7-phosphate -> ADP + proton + Sedoheptulose 1,7-bisphosphate | cytosol | 2.7.1.11 | ERR1022290.contigs.RAST.CDS.1231 or ERR1022290.contigs.RAST.CDS.3229 or ERR1022290.contigs.RAST.CDS.490 | -
2-Deoxy-D-Ribose 1-Phosphate 1, 5-Phosphomutase Ec:5.4.2.7 | 2-Deoxy-D-ribose 1-phosphate <-> 2-deoxy-D-ribose 5-phosphate(2-) | cytosol | 5.4.2.7 | ERR1022290.contigs.RAST.CDS.597 | -
Phosphopentomutase | alpha-D-Ribose 1-phosphate <-> alpha-D-Ribose 5-phosphate | cytosol | 5.4.2.-, 5.4.2.2, 5.4.2.7 | ERR1022290.contigs.RAST.CDS.597 | -
Phosphoribosylpyrophosphate Synthetase | ATP + alpha-D-Ribose 5-phosphate <-> AMP + proton + 5-Phospho-alpha-D-ribose 1-diphosphate | cytosol | 2.7.6.1 | ERR1022290.contigs.RAST.CDS.1128 or ERR1022290.contigs.RAST.CDS.2380 | -
Ribose-5-Phosphate Isomerase | alpha-D-Ribose 5-phosphate <-> D-ribulose 5-phosphate(2-) | cytosol | 5.3.1.6 | - | -
Ribulose 5-Phosphate 3-Epimerase | D-ribulose 5-phosphate(2-) <-> D-xylulose 5-phosphate(2-) | cytosol | 5.1.3.1 | ERR1022290.contigs.RAST.CDS.3056 | -
D-Xylulose 5-phosphate D-glyceraldehyde-3-phosphate-lyase | hydrogenphosphate + D-xylulose 5-phosphate(2-) -> Acetyl phosphate + Glyceraldehyde 3-phosphate + Water | cytosol | 4.1.2.22 | ERR1022290.contigs.RAST.CDS.1528 | -
Ribokinase | ATP + D-ribose -> ADP + proton + alpha-D-Ribose 5-phosphate | cytosol | 2.7.1.15 | ERR1022290.contigs.RAST.CDS.588 or ERR1022290.contigs.RAST.CDS.2596 or ERR1022290.contigs.RAST.CDS.1265 | -
D-Ribulokinase | ATP + D-ribulose -> ADP + proton + D-ribulose 5-phosphate(2-) | cytosol | 2.7.1.47 | ERR1022290.contigs.RAST.CDS.172 or ERR1022290.contigs.RAST.CDS.173 | -
L-ribulokinase (L-ribulose) | ATP + L-Ribulose -> ADP + proton + L-Ribulose 5-phosphate | cytosol | 2.7.1.16 | ERR1022290.contigs.RAST.CDS.173 or ERR1022290.contigs.RAST.CDS.172 | -
Xylulokinase | ATP + D-xylulose -> ADP + proton + D-xylulose 5-phosphate(2-) | cytosol | 2.7.1.17 | ERR1022290.contigs.RAST.CDS.1270 | -

Subsystem: Pentose phosphate pathway